Siroheme biosynthesis in Methanospirillum purgamenti

Class: Porphyrin-containing compound metabolism. Proteins placed by automatic annotation (unreviewed entries).

Sub-pathway: sirohydrochlorin from precorrin-2
Step 1 of 1: precorrin-2 dehydrogenase (EC 1.3.1.76). Genes: KHC33_03865 (A0A8E7B2G3)
  precorrin-2 + NAD(+) = sirohydrochlorin + NADH + 2 H(+) [RHEA:15613]
